Phenylalanine metabolism - Colobus angolensis palliatus (Angola colobus)
KEGG pathway cang00360
Organism: Colobus angolensis palliatus (Angola colobus) (Eukaryotes > Animals > Mammals > Primates)
The steps and any description are KEGG's general ones. This genome's genes are matched to them by orthology.
Class: Metabolism > Amino acid metabolism

Reactions:
- Phenylpyruvate <=> L-Phenylalanine. L-Phenylalanine + 2-Oxoglutarate <=> Phenylpyruvate + L-Glutamate (R00694, EC 2.6.1.1, 2.6.1.5). Catalysed by tyrosine aminotransferase: TAT (105526022); aspartate aminotransferase, cytoplasmic: GOT1 (105507162), GOT1L1 (105525169); aspartate aminotransferase, mitochondrial: GOT2 (105509584), 105519891.
- Phenylpyruvate => 2-Hydroxyphenylacetate. Phenylpyruvate + Oxygen <=> 2-Hydroxyphenylacetate + CO2 (R01372, EC 1.13.11.27). Catalysed by 4-hydroxyphenylpyruvate dioxygenase: HPD (105516331).
- Phenylacetaldehyde <=> Phenylacetic acid. Phenylacetaldehyde + NAD+ + H2O <=> Phenylacetic acid + NADH + H+ (R02536, EC 1.2.1.5). Catalysed by aldehyde dehydrogenase (NAD(P)+): ALDH3B1 (105512075), ALDH3B2 (105512076), ALDH3A1 (105523483).
- Phenylacetaldehyde <=> Phenylacetic acid. Phenylacetaldehyde + NADP+ + H2O <=> Phenylacetic acid + NADPH + H+ (R02537, EC 1.2.1.5). Catalysed by aldehyde dehydrogenase (NAD(P)+): ALDH3B1, ALDH3B2, ALDH3A1.
- Phenylpyruvate <=> 2-Hydroxy-3-phenylpropenoate (R01378, EC 5.3.2.1). Catalysed by phenylpyruvate tautomerase: MIF (105525276).
- L-Phenylalanine => Phenylpyruvate. L-Phenylalanine + H2O + Oxygen <=> Phenylpyruvate + Ammonia + Hydrogen peroxide (R00689, EC 1.4.3.2). Catalysed by L-amino-acid oxidase: IL4I1 (105514749).
- L-Phenylalanine => Phenethylamine. L-Phenylalanine <=> Phenethylamine + CO2 (R00699, EC 4.1.1.28). Catalysed by aromatic-L-amino-acid/L-tryptophan decarboxylase: DDC (105515691).
- Phenethylamine <=> Phenylacetaldehyde. Phenethylamine + Oxygen + H2O <=> Phenylacetaldehyde + Ammonia + Hydrogen peroxide (R02613, EC 1.4.3.21, 1.4.3.4). Catalysed by monoamine oxidase: MAOA (105509431), MAOB (105509432); primary-amine oxidase: 105502981, 105502982, AOC2 (105502984).
- L-Phenylalanine => L-Tyrosine. Tetrahydrobiopterin + L-Phenylalanine + Oxygen <=> Dihydrobiopterin + L-Tyrosine + H2O (R01795, EC 1.14.16.1). Catalysed by phenylalanine-4-hydroxylase: PAH (105506785).
